A KEGG organism pathway
Organism: Gimesia benthica (Prokaryotes > Bacteria > Planctomycetota > Gimesia)
The steps and any description are KEGG's general ones. This genome's genes are matched to them by orthology.

Reactions
* 2,5-Dichloro-carboxymethylenebut-2-en-4-olide => 2,5-Dichloro-4-oxohex-2-enedioate. 2,5-Dichloro-carboxymethylenebut-2-en-4-olide + H2O <=> 2,5-Dichloro-4-oxohex-2-enedioate (R06835, EC 3.1.1.45). Catalysed by carboxymethylenebutenolidase: F1728_19820, F1728_19985.
* cis-2-Chloro-4-carboxymethylenebut-2-en-1,4-olide => 2-Chloromaleylacetate. cis-2-Chloro-4-carboxymethylenebut-2-en-1,4-olide + H2O <=> 2-Chloromaleylacetate (R05511, EC 3.1.1.45). Catalysed by carboxymethylenebutenolidase: F1728_19820, F1728_19985.
* trans-4-Carboxymethylenebut-2-en-4-olide => 2-Maleylacetate. trans-4-Carboxymethylenebut-2-en-4-olide + H2O <=> 2-Maleylacetate (R06838, EC 3.1.1.45). Catalysed by carboxymethylenebutenolidase: F1728_19820, F1728_19985.
* cis-4-Carboxymethylenebut-2-en-4-olide => 2-Maleylacetate. cis-4-Carboxymethylenebut-2-en-4-olide + H2O <=> 2-Maleylacetate (R03893, EC 3.1.1.45). Catalysed by carboxymethylenebutenolidase: F1728_19820, F1728_19985.
* Protoanemonin => cis-Acetylacrylate. Protoanemonin + H2O <=> cis-Acetylacrylate (R05510, EC 3.1.1.45). Catalysed by carboxymethylenebutenolidase: F1728_19820, F1728_19985.
* 2,3,5-Trichlorodienelactone => 2,3,5-Trichloromaleylacetate. 2,3,5-Trichlorodienelactone + H2O <=> 2,3,5-Trichloromaleylacetate (R09136, EC 3.1.1.45). Catalysed by carboxymethylenebutenolidase: F1728_19820, F1728_19985.

Name of this pathway: Chlorocyclohexane and chlorobenzene degradation - Gimesia benthica
KEGG pathway gim00361
Class: Metabolism > Xenobiotics biodegradation and metabolism
